MapMan bin: Protein homeostasis > ubiquitin-proteasome system > N-degron pathways > Pro/N-degron pathway > GID ubiquitination complex > ubiquitin-conjugating component GID3
Species: Acer truncatum
Database: MapMan bin assignment (PLAZA 5.0)
Identifier: 19.2.1.3.1.3
Parent bin: Protein homeostasis > ubiquitin-proteasome system > N-degron pathways > Pro/N-degron pathway > GID ubiquitination complex

Genes assigned to this bin (4):
Atru.chr5.517, Atru.chr6.2178, Atru.chr9.2160, Atru.chr9.2430
